Pathway: DNA replication - Trichlorobacter ammonificans
KEGG pathway tamm03030
Organism: Trichlorobacter ammonificans (Prokaryotes > Bacteria > Thermodesulfobacteriota > Trichlorobacter)
Derived from the reference map by orthology, which does not show that the pathway is active here.
Class: Genetic Information Processing > Replication and repair

Genes:
- GEAMG1_0744: Exonuclease RNase T and DNA polymerase III [K02342; EC 2.7.7.7]
- dnaE (GEAMG1_1896): DNA polymerase III subunit alpha [K02337; EC 2.7.7.7]
- GEAMG1_2838: DNA polymerase III subunits gamma and tau [K02343; EC 2.7.7.7]
- GEAMG1_1683: DNA polymerase III delta prime subunit [K02341; EC 2.7.7.7]
- GEAMG1_1357: DNA polymerase III delta subunit [K02340; EC 2.7.7.7]
- GEAMG1_0004: Beta sliding clamp [K02338; EC 2.7.7.7]
- dnaB (GEAMG1_2626): replicative DNA helicase [K02314; EC 5.6.2.3]
- dnaG (GEAMG1_2003): DNA primase [K02316; EC 2.7.7.101]
- ssb (GEAMG1_0126): ssDNA-binding protein [K03111]
- rnhA (GEAMG1_2042): ribonuclease HI [K03469; EC 3.1.26.4]
- rnhB (GEAMG1_1750): RNase HII [K03470; EC 3.1.26.4]
- polA (GEAMG1_1984): DNA polymerase I [K02335; EC 2.7.7.7]
- ligA (GEAMG1_2528): DNA ligase [K01972; EC 6.5.1.2]
